One subsystem of EMBL GEMs Saccharibacter floricola DSM 15669, a genome-scale metabolic model of Saccharibacter floricola DSM 15669: 16 reactions and 12 genes.
The model file names no subsystems; reactions are grouped by the subsystem or pathway that their identifiers have in BiGG, VMH, KEGG or MetaCyc, so a group may be only a fragment of its pathway.

1. Homoserine O trans acetylase, EC 2.3.1.31
   Acetyl-CoA + L-Homoserine ⇌ CoA + O Acetyl L homoserine  (cytosol)
   Genes: WP_018979813.1 or (WP_018981009.1 and WP_018981010.1)

2. O acetylhomoserine  thiol  lyase, EC 2.5.1.49
   Hydrogen sulfide + O Acetyl L homoserine → Acetate + H+ + L-Homocysteine  (cytosol)
   Genes: WP_018979813.1

3. Adenosylhomocysteinase, EC 3.3.1.1
   S-Adenosyl-L-homocysteine + H2O ⇌ Adenosine + L-Homocysteine  (cytosol)
   Genes: WP_018979903.1

4. Homocysteine S-methyltransferase, EC 2.1.1.10
   S-Adenosyl-L-methionine + L-Homocysteine → S-Adenosyl-L-homocysteine + H+ + L-Methionine  (cytosol)
   Genes: WP_018981024.1

5. Methionine adenosyltransferase, EC 2.5.1.6
   ATP + H2O + L-Methionine → S-Adenosyl-L-methionine + Phosphate + Diphosphate  (cytosol)
   Genes: WP_018980630.1

6. Methionine g lyase, EC 4.4.1.11
   H2O + L-Methionine → 2-Oxobutanoate + Ammonium + Methanethiol  (cytosol)
   Genes: WP_018980540.1

7. Methionine oxidation (spontaneous)
   Hydrogen peroxide + L-Methionine → H2O + L-Methionine Sulfoxide  (cytosol)
   Genes: none (spontaneous)

8. L-methionine-S-oxide reductase, EC 1.8.4.14
   L-Methionine Sulfoxide + Reduced thioredoxin → H2O + L-Methionine + Oxidized thioredoxin  (cytosol)
   Genes: WP_018979478.1 or (WP_018979478.1 and WP_018980056.1)

9. Methionine oxidation 2 (spontaneous)
   Hydrogen peroxide + L-Methionine → H2O + L-methionine-R-sulfoxide  (cytosol)
   Genes: none (spontaneous)

10. L-methionine-R-sulfoxide reductase, EC 1.8.4.14
   L-methionine-R-sulfoxide + Reduced thioredoxin → H2O + L-Methionine + Oxidized thioredoxin  (cytosol)
   Genes: WP_018979478.1 or (WP_018980056.1 and WP_018980228.1)

11. Methionine synthase, EC 2.1.1.13
   5-Methyltetrahydrofolate + L-Homocysteine → H+ + L-Methionine + 5,6,7,8-Tetrahydrofolate  (cytosol)
   Genes: WP_018980117.1

12. METS, EC 2.1.1.13
   5-Methyltetrahydrofolate + L-Homocysteine → L-Methionine + 5,6,7,8-Tetrahydrofolate  (cytosol)
   Genes: WP_018980117.1

13. Homoserine O-succinyltransferase, EC 2.3.1.46
   L-Homoserine + Succinyl-CoA → CoA + O-Succinyl-L-homoserine  (cytosol)

14. O-succinylhomoserine lyase (L-cysteine), EC 2.5.1.48
   L-Cysteine + O-Succinyl-L-homoserine → L-Cystathionine + H+ + Succinate  (cytosol)
   Genes: WP_018979813.1

15. Cystathionine b-lyase, EC 4.4.1.8
   L-Cystathionine + H2O → L-Homocysteine + Ammonium + Pyruvate  (cytosol)
   Genes: WP_018979301.1 or WP_018979813.1

16. O-succinylhomoserine lyase (H2S), EC 2.5.1.48
   Hydrogen sulfide + O-Succinyl-L-homoserine → H+ + L-Homocysteine + Succinate  (cytosol)
   Genes: WP_018979813.1

Subsystem: Methionine Metabolism